Degradation of flavonoids - Haploplasma axanthum
KEGG pathway aaxa00946
Organism: Haploplasma axanthum (Prokaryotes > Bacteria > Mycoplasmatota > Haploplasma)
Genes are placed on KEGG's reference pathway by orthology. The organism may not use every step.
Class: Metabolism > Biosynthesis of other secondary metabolites

Flavonoids are polyphenolic compounds with the C6-C3-C6 skeleton structure. Natural flavonoids, including their O-glycoside and C-glycoside forms, are synthesized as plant secondary metabolites and thus ubiquitously found in foods of plant origin. Because of the potential health benefits of dietary flavonoids, there has been much interest in characterizing the involvement of gut microbiome and identifying key metabolites and their interactions. For example, equol metabolized from soy products is known to have estrogenic activity.

## Reactions
* Daidzin => Daidzein. Daidzin + H2O <=> Daidzein + beta-D-Glucose (R13051, EC 3.2.1.21). Catalysed by beta-glucosidase: bglB_5 (NCTC10138_01512), bglB_1 (NCTC10138_00202), bglB_2 (NCTC10138_00589), bglB_3 (NCTC10138_00591), bglB_4 (NCTC10138_00594), bglX (NCTC10138_01603).
* Genistin => Genistein. Genistin + H2O <=> Genistein + beta-D-Glucose (R13052, EC 3.2.1.21). Catalysed by beta-glucosidase: bglB_5, bglB_1, bglB_2, bglB_3, bglB_4, bglX.
* Rutin => Isoquercitrin. Rutin + H2O <=> Isoquercitrin + beta-L-Rhamnose (R13063, EC 3.2.1.40). Catalysed by alpha-L-rhamnosidase: NCTC10138_00196.
* Isoquercitrin => Quercetin. Isoquercitrin + H2O <=> Quercetin + beta-D-Glucose (R13065, EC 3.2.1.21). Catalysed by beta-glucosidase: bglB_5, bglB_1, bglB_2, bglB_3, bglB_4, bglX.
* Naringin => Naringenin 7-O-beta-D-glucoside. Naringin + H2O <=> Naringenin 7-O-beta-D-glucoside + beta-L-Rhamnose (R13064, EC 3.2.1.40). Catalysed by alpha-L-rhamnosidase: NCTC10138_00196.
* Naringenin 7-O-beta-D-glucoside => Naringenin. Naringenin 7-O-beta-D-glucoside + H2O <=> Naringenin + beta-D-Glucose (R13081, EC 3.2.1.21). Catalysed by beta-glucosidase: bglB_5, bglB_1, bglB_2, bglB_3, bglB_4, bglX.
